L-cysteine biosynthesis in Pollutimonas nitritireducens

Class: Amino-acid biosynthesis. Proteins placed by automatic annotation (unreviewed entries).

Sub-pathway: L-cysteine from L-serine
Step 2 of 2: cysteine synthase (EC 2.5.1.47). Genes: CR155_05690 (A0A2N4UIU0)
  O-acetyl-L-serine + hydrogen sulfide = L-cysteine + acetate [RHEA:14829]
